Carbohydrate-active enzymes of one genome, by CAZy family (locus or protein name [GenBank protein]).
Glycoside Hydrolases (GH) in 37 proteins; GlycosylTransferases (GT) in 45 proteins; Polysaccharide Lyases (PL) in 3 proteins; Carbohydrate Esterases (CE) in 4 proteins; Auxiliary Activitys (AA) in 1 proteins; Carbohydrate-Binding Modules (CBM) in 12 proteins

GH3
  A6R75_20465 [ANA72401.1]
  A6R75_28680 [ANA73939.1]
GH13
  A6R75_25945 [ANA73437.1]
  A6R75_25950 [ANA73438.1]
  A6R75_25895 [ANA73427.1]
GH17+GT2
  A6R75_31590 [ANA74499.1]
GH19
  A6R75_12965 [ANA71002.1]
  A6R75_17590 [ANA71862.1]
  A6R75_16660 [ANA71684.1]
GH23
  A6R75_21185 [ANA72540.1]
  A6R75_16030 [ANA71570.1]
  A6R75_20390 [ANA72386.1]
GH23+CBM50+CBM50+CBM50
  A6R75_27930 [ANA73811.1]
GH24
  A6R75_26960 [ANA73630.1]
  A6R75_28035 [ANA73828.1]
GH37
  A6R75_24570 (TreA) [ANA73171.1]
GH39
  A6R75_25450 [ANA73340.1]
GH50
  A6R75_32250 [ANA74627.1]
GH73
  A6R75_32050 [ANA74587.1]
GH77
  A6R75_25890 [ANA73426.1]
GH102
  A6R75_31295 [ANA74441.1]
GH103
  A6R75_31550 [ANA74491.1]
  A6R75_02805 [ANA69101.1]
  A6R75_14555 [ANA71297.1]
  A6R75_14595 [ANA71305.1]
GH166+CE21
  A6R75_20165 [ANA72343.1]
GH186
  A6R75_06990 (MdoG) [ANA69885.1]
GHnc
  A6R75_00170 [ANA68621.1]
  A6R75_22105 [ANA72703.1]
  A6R75_25485 [ANA73347.1]
  A6R75_03615 [ANA69255.1]
  A6R75_21735 [ANA72634.1]
  A6R75_14560 [ANA71298.1]
  A6R75_20680 [ANA74870.1]
GT1
  A6R75_17945 [ANA71925.1]
GT2
  A6R75_01755 [ANA68907.1]
  A6R75_05670 [ANA69633.1]
  A6R75_32420 [ANA74659.1]
  A6R75_25470 [ANA73344.1]
  A6R75_17415 [ANA71829.1]
  A6R75_17355 [ANA71817.1]
  A6R75_06985 [ANA69884.1]
  A6R75_31785 [ANA74536.1]
  A6R75_06600 [ANA69809.1]
  A6R75_30850 [ANA74357.1]
GT2+GT2
  A6R75_31995 [ANA74577.1]
GT4
  A6R75_19690 [ANA72259.1]
  A6R75_09135 [ANA70278.1]
  A6R75_25445 [ANA73339.1]
  A6R75_09140 [ANA70279.1]
  A6R75_02120 [ANA68969.1]
  A6R75_25455 [ANA73341.1]
  A6R75_09175 [ANA70286.1]
  A6R75_06650 [ANA69818.1]
  A6R75_30845 [ANA74356.1]
  A6R75_30855 [ANA74358.1]
  A6R75_09130 [ANA70277.1]
  A6R75_30875 (fragment) [ANA74361.1]
  A6R75_19355 [ANA72195.1]
  A6R75_20190 [ANA72348.1]
  A6R75_09170 [ANA70285.1]
  A6R75_25440 [ANA73338.1]
  A6R75_06620 [ANA69812.1]
GT5
  A6R75_25880 [ANA73424.1]
GT9
  A6R75_06660 [ANA69820.1]
  A6R75_06655 [ANA69819.1]
GT19
  A6R75_16895 [ANA71728.1]
GT28
  A6R75_02640 (MurG) [ANA69069.1]
GT30
  A6R75_06540 [ANA69797.1]
GT35
  A6R75_25990 [ANA73446.1]
GT51
  A6R75_06825 [ANA69852.1]
  A6R75_11675 (MtgA) [ANA74816.1]
  A6R75_05050 [ANA74765.1]
GT83
  A6R75_17340 [ANA71814.1]
GT104
  A6R75_21255 [ANA72553.1]
GT119
  A6R75_02645 [ANA69070.1]
  A6R75_14550 [ANA71296.1]
GT121
  A6R75_06595 [ANA69808.1]
PL5
  A6R75_17385 (AlgL) [ANA71823.1]
PL7
  A6R75_31570 [ANA74495.1]
  A6R75_28380 [ANA74921.1]
CE4
  A6R75_30220 [ANA74235.1]
CE9
  A6R75_16065 [ANA71577.1]
CE11
  A6R75_02610 [ANA69063.1]
AA10+CBM73
  A6R75_01000 [ANA68769.1]
CBM48+GH13
  A6R75_25885 [ANA73425.1]
  A6R75_25905 [ANA73429.1]
  A6R75_25940 [ANA73436.1]
CBM50
  A6R75_07730 [ANA70020.1]
  A6R75_09900 [ANA70416.1]
  A6R75_06205 [ANA69735.1]
  A6R75_06330 [ANA69758.1]
  A6R75_16995 [ANA71748.1]
CBMnc+CBM22
  A6R75_22165 [ANA72715.1]

Name of this entry: Pseudomonas aeruginosa BAMC 07-48.